Organism: Nostoc piscinale CENA21. Proteins placed by automatic annotation (unreviewed entries).

Sub-pathway: sulfite from sulfate
Step 1 of 3: sulfate adenylyltransferase (EC 2.7.7.4). Genes: sat (ACX27_12795, A0A0M3V5E2)
  sulfate + ATP + H(+) = adenosine 5'-phosphosulfate + diphosphate [RHEA:18133]
Step 2 of 3: adenylyl-sulfate kinase (EC 2.7.1.25). Genes: cysC (ACX27_13380, A0A0M4T2E3)
  adenosine 5'-phosphosulfate + ATP = 3'-phosphoadenylyl sulfate + ADP + H(+) [RHEA:24152]

Pathway: hydrogen sulfide biosynthesis (sulfur metabolism) in Nostoc piscinale CENA21.
